# Infantile Hypercalcemia

Organism: Mus musculus
Source: Rat Genome Database disease ontology annotations
Evidence codes: ISO sequence orthology

Genes annotated directly (3):
- Alpl (alkaline phosphatase, liver/bone/kidney): ISO from ClinVar PMID:25741868
- Slc34a1 (solute carrier family 34 (sodium phosphate), member 1): ISO from CTD
- Cyp24a1 (cytochrome P450, family 24, subfamily a, polypeptide 1): ISO from CTD

Further genes annotated to more specific terms (1):
Kl

Identifier: DOID:9005216
Parent terms: is a hypercalcemia; is a Infant, Newborn, Diseases
Child terms with annotated genes: infantile hypercalcemia 2 (1); infantile hypercalcemia 1 (2)
